Citric acid cycle in Bacillus atrophaeus Detrick 3
Subsystem of AGORA2 Bacillus atrophaeus Detrick 3, a genome-scale metabolic model of Bacillus atrophaeus Detrick 3, version 2.01. It holds 20 reactions and 27 genes.

1. ATP-Citrate Lyase (ACITL), EC 2.3.3.8, 4.1.3.6
   ATP + Citrate + CoA => Acetyl-CoA + ADP + Oxaloacetate + phosphate  (cytosol)
   Genes: BATRDET3_RS05785 or WP_003326424.1 or WP_003326376.1

2. Oxaloacetate synthase, reversible (OAASr), EC 2.3.3.1, 2.3.3.3, 4.1.3.7
   Citrate + CoA + H+ <=> Acetyl-CoA + H2O + Oxaloacetate  (cytosol)
   Genes: 720558.3.1432.peg or 720558.3.2471.peg

3. Malate Dehydrogenase (MDH), EC 1.1.1.299, 1.1.1.37
   L-malate + NAD+ <=> H+ + NADH + Oxaloacetate  (cytosol)
   Genes: 720558.3.1430_38.peg

4. ITP oxaloacetate carboxy lyase adding ITP phosphoenolpyruvate forming, irreversible (OAACLi)
   ITP(3-) + Oxaloacetate => CO2 + IDP(3-) + Phosphoenolpyruvate  (cytosol)
   Genes: WP_003328999.1 or BATRDET3_RS15255

5. phosphoenolpyruvate carboxykinase (PPCK), EC 4.1.1.49
   ATP + Oxaloacetate => ADP + CO2 + Phosphoenolpyruvate  (cytosol)
   Genes: 720558.3.2699_20.peg

6. aconitase (half-reaction A, Citrate hydro-lyase) (ACONTa), EC 4.2.1.3
   Citrate <=> cis-Aconitate + H2O  (cytosol)
   Genes: BATRDET3_RS04865 and (BATRDET3_RS04865 or WP_003328740.1)

7. aconitase (half-reaction B, Isocitrate hydro-lyase) (ACONTb), EC 4.2.1.3
   cis-Aconitate + H2O <=> Isocitrate  (cytosol)
   Genes: (BATRDET3_RS04865 or WP_003328740.1) and BATRDET3_RS04865

8. Isocitrate Dehydrogenase (NADP) (ICDHy), EC 1.1.1.42
   Isocitrate + NADP+ => 2-Oxoglutarate + CO2 + NADPH  (cytosol)
   Genes: 720558.3.1431_7.peg

9. 2-oxoglutarate dehydrogenase (r0163c), EC 1.2.4.2
   2-Oxoglutarate + H+ + Thiamine diphosphate => 3-Carboxy-1-hydroxypropyl-ThPP + CO2  (cytosol)
   Genes: 720558.3.865_11.peg or 720558.3.866_12.peg

10. 3-Carboxy-1-hydroxypropyl-ThPP:lipoamide (3CARLPDH), EC 1.2.4.2
   3-Carboxy-1-hydroxypropyl-ThPP + lipoamide <=> S-Succinyldihydrolipoamide + Thiamine diphosphate  (cytosol)
   Genes: 720558.3.865_11.peg or 720558.3.866_12.peg

11. Citrate Lyase (CITL), EC 4.1.3.6
   Citrate => Acetate + Oxaloacetate  (cytosol)

12. succinate dehyrdogenase (SUCD4), EC 1.3.99.1
   FADH2 + Ubiquinone-8 <=> FAD + Ubiquinol-8  (cytosol)
   Genes: ((BATRDET3_RS06525 or sdhA) and BATRDET3_RS06520) or BATRDET3_RS06530

13. fumarate reductase (FRD7), EC 1.3.99.1
   Fumarate + Ubiquinol-8 => Ubiquinone-8 + Succinate  (cytosol)

14. succinate dehydrogenase (SUCD1), EC 1.3.5.2
   FAD + Succinate <=> FADH2 + Fumarate  (cytosol)
   Genes: (BATRDET3_RS06525 or sdhA) and BATRDET3_RS06520 and BATRDET3_RS06530

15. Fumarase (FUM), EC 4.2.1.2
   Fumarate + H2O <=> L-malate  (cytosol)
   Genes: 720558.3.1551_36.peg

16. malic enzyme (NAD) (ME1), EC 1.1.1.38
   L-malate + NAD+ => CO2 + NADH + Pyruvate  (cytosol)
   Genes: malS or BATRDET3_RS10525 or WP_003325022.1 or BATRDET3_RS12495

17. succinate dehydrogenase (irreversible) (SUCDi), EC 1.3.5.2
   Ubiquinone-8 + Succinate => Fumarate + Ubiquinol-8  (cytosol)
   Genes: 720558.3.1356_28.peg or 720558.3.1358_32.peg

18. succinate dehydrogenase (irreversible) (menaquinone8) (SUCDimq)
   Menaquinone 8 + Succinate => Fumarate + Menaquinol 8  (cytosol)
   Genes: 720558.3.1356_28.peg or 720558.3.1358_32.peg

19. succinyl-CoA synthetase (ADP-forming) (SUCOAS), EC 6.2.1.5
   ATP + CoA + Succinate <=> ADP + phosphate + Succinyl-CoA  (cytosol)
   Genes: 720558.3.3177_20.peg or 720558.3.3178_21.peg

20. succinyl-CoA:enzyme N6-(dihydrolipoyl)lysine S-succinyltransferase, irreversible (r0556ci)
   dihydrolipoamide + Succinyl-CoA => S-Succinyldihydrolipoamide + CoA  (cytosol)
   Genes: 720558.3.865_11.peg or 720558.3.866_12.peg